S-adenosyl-L-methionine biosynthesis in Clostridium celatum DSM 1785

Class: Amino-acid biosynthesis. Proteins placed by automatic annotation (unreviewed entries).

Sub-pathway: S-adenosyl-L-methionine from L-methionine
Step 1 of 1: methionine adenosyltransferase (EC 2.5.1.6). Genes: metK (HMPREF0216_03355, L1Q3D8)
  L-methionine + ATP + H2O = S-adenosyl-L-methionine + phosphate + diphosphate [RHEA:21080]
